L-histidine degradation into L-glutamate in Xenorhabdus miraniensis

Class: Amino-acid degradation. Proteins placed by automatic annotation (unreviewed entries).

Sub-pathway: N-formimidoyl-L-glutamate from L-histidine
Step 1 of 3: histidine ammonia-lyase (EC 4.3.1.3). Genes: hutH (Xmir_00737, A0A2D0JU38)
  L-histidine = trans-urocanate + NH4(+) [RHEA:21232]
Step 2 of 3: urocanate hydratase (EC 4.2.1.49). Genes: hutU (Xmir_00736, A0A2D0JU43)
  4-imidazolone-5-propanoate = trans-urocanate + H2O [RHEA:13101]
Step 3 of 3: imidazolonepropionase (EC 3.5.2.7). Genes: hutI (Xmir_00733, A0A2D0JUG4)
  4-imidazolone-5-propanoate + H2O = N-formimidoyl-L-glutamate [RHEA:23660]

Sub-pathway: L-glutamate from N-formimidoyl-L-glutamate (hydrolase route)
Step 1 of 1: formimidoylglutamase (EC 3.5.3.8). Genes: hutG (Xmir_00734, A0A2D0JU02)
  N-formimidoyl-L-glutamate + H2O = formamide + L-glutamate [RHEA:22492]
